Pathway: Valine, leucine and isoleucine degradation - Legionella micdadei
KEGG pathway tmc00280
Organism: Legionella micdadei (Prokaryotes > Bacteria > other Gammaproteobacteria > Legionella)
The steps and any description are KEGG's general ones. This genome's genes are matched to them by orthology.
Class: Metabolism > Amino acid metabolism

Leucine degradation, leucine => acetoacetate + acetyl-CoA (module M00036, complete in this genome):
Step 1: L-Leucine <=> 4-Methyl-2-oxopentanoate. L-Leucine + 2-Oxoglutarate <=> 4-Methyl-2-oxopentanoate + L-Glutamate (R01090, EC 2.6.1.42). Catalysed by branched-chain amino acid aminotransferase: ilvE (LMI_0646).
Step 2: 4-Methyl-2-oxopentanoate + Enzyme N6-(lipoyl)lysine => [Dihydrolipoyllysine-residue (2-methylpropanoyl)transferase] S-(3-methylbutanoyl)dihydrolipoyllysine. 4-Methyl-2-oxopentanoate + Thiamin diphosphate <=> 3-Methyl-1-hydroxybutyl-ThPP + CO2 (R07601, EC 1.2.4.4). Catalysed by 2-oxoisovalerate dehydrogenase E1 component subunit alpha: LMI_1479; 2-oxoisovalerate dehydrogenase E1 component subunit beta: pdhB (LMI_1478); 2-oxoisovalerate dehydrogenase E1 component: LMI_0355. Then: 3-Methyl-1-hydroxybutyl-ThPP + Enzyme N6-(lipoyl)lysine <=> [Dihydrolipoyllysine-residue (2-methylpropanoyl)transferase] S-(3-methylbutanoyl)dihydrolipoyllysine + Thiamin diphosphate (R07602, EC 1.2.4.4). Catalysed by 2-oxoisovalerate dehydrogenase E1 component subunit alpha: LMI_1479; 2-oxoisovalerate dehydrogenase E1 component subunit beta: pdhB; 2-oxoisovalerate dehydrogenase E1 component: LMI_0355.
Step 3: [Dihydrolipoyllysine-residue (2-methylpropanoyl)transferase] S-(3-methylbutanoyl)dihydrolipoyllysine => 3-Methylbutanoyl-CoA + Enzyme N6-(dihydrolipoyl)lysine. 3-Methylbutanoyl-CoA + Enzyme N6-(dihydrolipoyl)lysine <=> CoA + [Dihydrolipoyllysine-residue (2-methylpropanoyl)transferase] S-(3-methylbutanoyl)dihydrolipoyllysine (R04097, EC 2.3.1.168). Catalysed by 2-oxoisovalerate dehydrogenase E2 component (dihydrolipoyl transacylase): LMI_1477.
Step 4: Enzyme N6-(dihydrolipoyl)lysine => Enzyme N6-(lipoyl)lysine. Enzyme N6-(dihydrolipoyl)lysine + NAD+ <=> Enzyme N6-(lipoyl)lysine + NADH + H+ (R07618, EC 1.8.1.4). Catalysed by dihydrolipoyl dehydrogenase: lpdA (LMI_1824).
Step 5: From the product of step 3: 3-Methylbutanoyl-CoA => 3-Methylcrotonyl-CoA. 3-Methylbutanoyl-CoA + FAD <=> 3-Methylcrotonyl-CoA + FADH2 (R04095, EC 1.3.8.4). Catalysed by isovaleryl-CoA dehydrogenase: IVD (LMI_0967).
Step 6: 3-Methylcrotonyl-CoA => 3-Methylglutaconyl-CoA. ATP + 3-Methylcrotonyl-CoA + HCO3- <=> ADP + Orthophosphate + 3-Methylglutaconyl-CoA (R04138, EC 6.4.1.4). Catalysed by 3-methylcrotonyl-CoA carboxylase alpha subunit: MCCC (LMI_0962); 3-methylcrotonyl-CoA carboxylase beta subunit: Mccc (LMI_0964).
Step 7: 3-Methylglutaconyl-CoA <=> (S)-3-Hydroxy-3-methylglutaryl-CoA. (S)-3-Hydroxy-3-methylglutaryl-CoA <=> 3-Methylglutaconyl-CoA + H2O (R02085, EC 4.2.1.18). Catalysed by methylglutaconyl-CoA hydratase: LMI_0963.
Step 8: (S)-3-Hydroxy-3-methylglutaryl-CoA => Acetoacetate. (S)-3-Hydroxy-3-methylglutaryl-CoA <=> Acetyl-CoA + Acetoacetate (R01360, EC 4.1.3.4). Catalysed by hydroxymethylglutaryl-CoA lyase: Hmgcl (LMI_0961).

Further reactions:
L-Leucine <=> 4-Methyl-2-oxopentanoate. L-Leucine + H2O + NAD+ <=> 4-Methyl-2-oxopentanoate + Ammonia + NADH + H+ (R01088, EC 1.4.1.9). Catalysed by leucine dehydrogenase: ldh (LMI_2164).
3-Methyl-2-oxobutanoic acid + Thiamin diphosphate => 2-Methyl-1-hydroxypropyl-ThPP. 3-Methyl-2-oxobutanoic acid + Thiamin diphosphate <=> 2-Methyl-1-hydroxypropyl-ThPP + CO2 (R07599, EC 1.2.4.4). Catalysed by 2-oxoisovalerate dehydrogenase E1 component subunit alpha: LMI_1479; 2-oxoisovalerate dehydrogenase E1 component subunit beta: pdhB; 2-oxoisovalerate dehydrogenase E1 component: LMI_0355.
2-Methyl-1-hydroxypropyl-ThPP + Enzyme N6-(lipoyl)lysine <=> [Dihydrolipoyllysine-residue (2-methylpropanoyl)transferase] S-(2-methylpropanoyl)dihydrolipoyllysine + Thiamin diphosphate (R07600, EC 1.2.4.4). Catalysed by 2-oxoisovalerate dehydrogenase E1 component subunit alpha: LMI_1479; 2-oxoisovalerate dehydrogenase E1 component subunit beta: pdhB; 2-oxoisovalerate dehydrogenase E1 component: LMI_0355.
(S)-3-Methyl-2-oxopentanoic acid + Thiamin diphosphate => 2-Methyl-1-hydroxybutyl-ThPP. (S)-3-Methyl-2-oxopentanoic acid + Thiamin diphosphate <=> 2-Methyl-1-hydroxybutyl-ThPP + CO2 (R07603, EC 1.2.4.4). Catalysed by 2-oxoisovalerate dehydrogenase E1 component subunit alpha: LMI_1479; 2-oxoisovalerate dehydrogenase E1 component subunit beta: pdhB; 2-oxoisovalerate dehydrogenase E1 component: LMI_0355.
Enzyme N6-(lipoyl)lysine + 2-Methyl-1-hydroxybutyl-ThPP => [Dihydrolipoyllysine-residue (2-methylpropanoyl)transferase] S-(2-methylbutanoyl)dihydrolipoyllysine + Thiamin diphosphate. 2-Methyl-1-hydroxybutyl-ThPP + Enzyme N6-(lipoyl)lysine <=> [Dihydrolipoyllysine-residue (2-methylpropanoyl)transferase] S-(2-methylbutanoyl)dihydrolipoyllysine + Thiamin diphosphate (R07604, EC 1.2.4.4). Catalysed by 2-oxoisovalerate dehydrogenase E1 component subunit alpha: LMI_1479; 2-oxoisovalerate dehydrogenase E1 component subunit beta: pdhB; 2-oxoisovalerate dehydrogenase E1 component: LMI_0355.
[Dihydrolipoyllysine-residue (2-methylpropanoyl)transferase] S-(2-methylbutanoyl)dihydrolipoyllysine => (S)-2-Methylbutanoyl-CoA + Enzyme N6-(dihydrolipoyl)lysine. (S)-2-Methylbutanoyl-CoA + Enzyme N6-(dihydrolipoyl)lysine <=> CoA + [Dihydrolipoyllysine-residue (2-methylpropanoyl)transferase] S-(2-methylbutanoyl)dihydrolipoyllysine (R03174, EC 2.3.1.168). Catalysed by 2-oxoisovalerate dehydrogenase E2 component (dihydrolipoyl transacylase): LMI_1477.
2-Methylbut-2-enoyl-CoA => (2S,3S)-3-Hydroxy-2-methylbutanoyl-CoA. (2S,3S)-3-Hydroxy-2-methylbutanoyl-CoA <=> 2-Methylbut-2-enoyl-CoA + H2O (R04204, EC 4.2.1.17). Catalysed by 3-hydroxyacyl-CoA dehydrogenase / enoyl-CoA hydratase / 3-hydroxybutyryl-CoA epimerase: LMI_1447.
(2S,3S)-3-Hydroxy-2-methylbutanoyl-CoA <=> 2-Methylacetoacetyl-CoA. (2S,3S)-3-Hydroxy-2-methylbutanoyl-CoA + NAD+ <=> 2-Methylacetoacetyl-CoA + NADH + H+ (R04203, EC 1.1.1.35). Catalysed by 3-hydroxyacyl-CoA dehydrogenase / enoyl-CoA hydratase / 3-hydroxybutyryl-CoA epimerase: LMI_1447.
2-Methylacetoacetyl-CoA => Propanoyl-CoA + Acetyl-CoA. Propanoyl-CoA + Acetyl-CoA <=> CoA + 2-Methylacetoacetyl-CoA (R00927, EC 2.3.1.16). Catalysed by acetyl-CoA acyltransferase: fadA (LMI_1555).
Acetyl-CoA <=> Acetoacetyl-CoA. 2 Acetyl-CoA <=> CoA + Acetoacetyl-CoA (R00238, EC 2.3.1.16, 2.3.1.9). Catalysed by acetyl-CoA C-acetyltransferase: thlA (LMI_0966), LMI_1006, LMI_1446, thlA (LMI_1621); acetyl-CoA acyltransferase: fadA.
[Dihydrolipoyllysine-residue (2-methylpropanoyl)transferase] S-(2-methylpropanoyl)dihydrolipoyllysine => 2-Methylpropanoyl-CoA + Enzyme N6-(dihydrolipoyl)lysine. 2-Methylpropanoyl-CoA + Enzyme N6-(dihydrolipoyl)lysine <=> CoA + [Dihydrolipoyllysine-residue (2-methylpropanoyl)transferase] S-(2-methylpropanoyl)dihydrolipoyllysine (R02662, EC 2.3.1.168). Catalysed by 2-oxoisovalerate dehydrogenase E2 component (dihydrolipoyl transacylase): LMI_1477.
2-Methylprop-2-enoyl-CoA => (S)-3-Hydroxyisobutyryl-CoA. 2-Methylprop-2-enoyl-CoA + H2O <=> (S)-3-Hydroxyisobutyryl-CoA (R04224, EC 4.2.1.17). Catalysed by 3-hydroxyacyl-CoA dehydrogenase / enoyl-CoA hydratase / 3-hydroxybutyryl-CoA epimerase: LMI_1447.
(S)-3-Hydroxyisobutyrate <=> (S)-Methylmalonate semialdehyde. (S)-3-Hydroxyisobutyrate + NAD+ <=> (S)-Methylmalonate semialdehyde + NADH + H+ (R05066, EC 1.1.1.31). Catalysed by 3-hydroxyisobutyrate dehydrogenase: mmsB (LMI_0140).
3-Methylcrotonyl-CoA <=> 3-Hydroxyisovaleryl-CoA. 3-Hydroxyisovaleryl-CoA <=> 3-Methylcrotonyl-CoA + H2O (R04137, EC 4.2.1.17). Catalysed by 3-hydroxyacyl-CoA dehydrogenase / enoyl-CoA hydratase / 3-hydroxybutyryl-CoA epimerase: LMI_1447.
Acetoacetate => Acetoacetyl-CoA. ATP + Acetoacetate + CoA <=> AMP + Diphosphate + Acetoacetyl-CoA (R01357, EC 6.2.1.16). Catalysed by acetoacetyl-CoA synthetase: acsA (LMI_0957).
L-Valine <=> 3-Methyl-2-oxobutanoic acid. L-Valine + 2-Oxoglutarate <=> 3-Methyl-2-oxobutanoic acid + L-Glutamate (R01214, EC 2.6.1.42). Catalysed by branched-chain amino acid aminotransferase: ilvE.
L-Valine <=> 3-Methyl-2-oxobutanoic acid. L-Valine + H2O + NAD+ <=> 3-Methyl-2-oxobutanoic acid + Ammonia + NADH + H+ (R01434, EC 1.4.1.9). Catalysed by leucine dehydrogenase: ldh.
2-Methyl-3-oxopropanoate => Propanoyl-CoA. 2-Methyl-3-oxopropanoate + CoA + NAD+ <=> Propanoyl-CoA + CO2 + NADH + H+ (R00922, EC 1.2.1.27). Catalysed by malonate-semialdehyde dehydrogenase (acetylating) / methylmalonate-semialdehyde dehydrogenase: ALDH6A (LMI_0141).
L-Isoleucine <=> (S)-3-Methyl-2-oxopentanoic acid. L-Isoleucine + 2-Oxoglutarate <=> (S)-3-Methyl-2-oxopentanoic acid + L-Glutamate (R02199, EC 2.6.1.42). Catalysed by branched-chain amino acid aminotransferase: ilvE.

Modules complete in this genome:
Leucine degradation, leucine => acetoacetate + acetyl-CoA (M00036)
